# Carbon fixation pathways in prokaryotes - Microbacterium lushaniae
KEGG pathway mlz00720
Organism: Microbacterium lushaniae (Prokaryotes > Bacteria > Actinomycetota > Microbacterium)
Genes are placed on KEGG's reference pathway by orthology. The organism may not use every step.
Class: Metabolism > Energy metabolism

Phosphate acetyltransferase-acetate kinase pathway, acetyl-CoA => acetate (module M00579, complete in this genome)
(1) Acetyl-CoA <=> Acetyl phosphate. Acetyl-CoA + Orthophosphate <=> CoA + Acetyl phosphate (R00230, EC 2.3.1.8). Catalysed by phosphate acetyltransferase: F6J85_13040.
(2) Acetyl phosphate <=> Acetate. ATP + Acetate <=> ADP + Acetyl phosphate (R00315, EC 2.7.2.1). Catalysed by acetate kinase: F6J85_13035.

Reductive citrate cycle (Arnon-Buchanan cycle) (module M00173, partly present)
(1) Acetyl-CoA => Pyruvate. Reaction R01196 or R10866. No gene is listed for this step.
(2) Pyruvate => Phosphoenolpyruvate. ATP + Pyruvate + H2O <=> AMP + Phosphoenolpyruvate + Orthophosphate (R00199, EC 2.7.9.2). Catalysed by pyruvate, water dikinase: F6J85_06465.
(3) Phosphoenolpyruvate => Oxaloacetate. Orthophosphate + Oxaloacetate <=> H2O + Phosphoenolpyruvate + CO2 (R00345, EC 4.1.1.31). Catalysed by phosphoenolpyruvate carboxylase: F6J85_11545.
* Alternative to steps 2-3: Pyruvate => Oxaloacetate. ATP + Pyruvate + HCO3- <=> ADP + Orthophosphate + Oxaloacetate (R00344, EC 6.4.1.1). Catalysed by pyruvate carboxylase: F6J85_06630.
(4) Oxaloacetate => (S)-Malate. Reaction R00342. No gene is listed for this step.
(5) (S)-Malate <=> Fumarate. (S)-Malate <=> Fumarate + H2O (R01082, EC 4.2.1.2). Catalysed by fumarate hydratase, class II: F6J85_11385.
(6) Fumarate <=> Succinate. Quinone + Succinate <=> Hydroquinone + Fumarate (R02164, EC 1.3.5.1). Catalysed by succinate dehydrogenase flavoprotein subunit: F6J85_04395; succinate dehydrogenase iron-sulfur subunit: F6J85_04390; succinate dehydrogenase cytochrome b subunit: sdhC (F6J85_04405); succinate dehydrogenase membrane anchor subunit: F6J85_04400.
(7) Succinate => Succinyl-CoA. ATP + Succinate + CoA <=> ADP + Orthophosphate + Succinyl-CoA (R00405, EC 6.2.1.5). Catalysed by succinyl-CoA synthetase alpha subunit: sucD (F6J85_03855); succinyl-CoA synthetase beta subunit: sucC (F6J85_03850).
(8) Succinyl-CoA => 2-Oxoglutarate. Reaction R01197. No gene is listed for this step.
(9) 2-Oxoglutarate => Isocitrate. Isocitrate + NADP+ <=> 2-Oxoglutarate + CO2 + NADPH + H+ (R00267, EC 1.1.1.42). Catalysed by isocitrate dehydrogenase: F6J85_04025.
(10) Isocitrate => cis-Aconitate. Isocitrate <=> cis-Aconitate + H2O (R01900, EC 4.2.1.3). Catalysed by aconitate hydratase A / 2-methylisocitrate dehydratase: F6J85_08725.
(11) cis-Aconitate => Citrate. Citrate <=> cis-Aconitate + H2O (R01325, EC 4.2.1.3). Catalysed by aconitate hydratase A / 2-methylisocitrate dehydratase: F6J85_08725.
(12) Citrate => (3S)-Citryl-CoA. Reaction R01322. No gene is listed for this step.
(13) (3S)-Citryl-CoA => Oxaloacetate + Acetyl-CoA. Reaction R00354. No gene is listed for this step.

Further reactions
* Acetoacetyl-CoA => Acetyl-CoA. 2 Acetyl-CoA <=> CoA + Acetoacetyl-CoA (R00238, EC 2.3.1.9). Catalysed by acetyl-CoA C-acetyltransferase: F6J85_14695, F6J85_15950.
* 10-Formyltetrahydrofolate => 5,10-Methenyltetrahydrofolate. 5,10-Methenyltetrahydrofolate + H2O <=> 10-Formyltetrahydrofolate + H+ (R01655, EC 3.5.4.9). Catalysed by methylenetetrahydrofolate dehydrogenase (NADP+) / methenyltetrahydrofolate cyclohydrolase: F6J85_04100.
* 5,10-Methenyltetrahydrofolate => 5,10-Methylenetetrahydrofolate. 5,10-Methylenetetrahydrofolate + NADP+ <=> 5,10-Methenyltetrahydrofolate + NADPH (R01220, EC 1.5.1.5). Catalysed by methylenetetrahydrofolate dehydrogenase (NADP+) / methenyltetrahydrofolate cyclohydrolase: F6J85_04100.
* 5,10-Methylenetetrahydrofolate => 5-Methyltetrahydrofolate. 5-Methyltetrahydrofolate + NAD+ <=> 5,10-Methylenetetrahydrofolate + NADH + H+ (R07168, EC 1.5.1.54). Catalysed by methylenetetrahydrofolate reductase (NADH): F6J85_16495.
* Acetate => Acetyl-CoA. ATP + Acetate + CoA <=> AMP + Diphosphate + Acetyl-CoA (R00235, EC 6.2.1.1). Catalysed by acetyl-CoA synthetase: acs (F6J85_12900).

Modules complete in this genome
* Phosphate acetyltransferase-acetate kinase pathway, acetyl-CoA => acetate (M00579)
